Organism: Fusarium longipes. Proteins placed by automatic annotation (unreviewed entries).

Member: pyridoxal 5'-phosphate synthase (glutamine hydrolyzing) (EC 4.3.3.6). Genes: FLONG3_4320 (A0A395SZY9)
  aldehydo-D-ribose 5-phosphate + D-glyceraldehyde 3-phosphate + L-glutamine = pyridoxal 5'-phosphate + L-glutamate + phosphate + 3 H2O + H(+) [RHEA:31507]

Pathway: pyridoxal 5'-phosphate biosynthesis (cofactor biosynthesis) in Fusarium longipes.
